A KEGG organism pathway
Organism: Brevundimonas mediterranea (Prokaryotes > Bacteria > Alphaproteobacteria > Brevundimonas)
Projected from a reference pathway through KEGG orthologs, so not all of it need apply to this organism.

Reaction sequence 1 (genes listed for only part of it):
1. Pyruvate => (R)-2-Methylmalate. Reaction R07399. No gene is listed for this step.
2. (R)-2-Methylmalate <=> 2-Methylmaleate. (R)-2-Methylmalate <=> 2-Methylmaleate + H2O (R03896, EC 4.2.1.35). Catalysed by 3-isopropylmalate/(R)-2-methylmalate dehydratase large subunit: leuC (GYM46_03895); 3-isopropylmalate/(R)-2-methylmalate dehydratase small subunit: leuD (GYM46_03890).
3. 2-Methylmaleate <=> D-erythro-3-Methylmalate. 2-Methylmaleate + H2O <=> D-erythro-3-Methylmalate (R03898, EC 4.2.1.35). Catalysed by 3-isopropylmalate/(R)-2-methylmalate dehydratase large subunit: leuC; 3-isopropylmalate/(R)-2-methylmalate dehydratase small subunit: leuD.
4. D-erythro-3-Methylmalate <=> 2-Oxobutanoate. 2-Oxobutanoate + CO2 + NADH + H+ <=> D-erythro-3-Methylmalate + NAD+ (R00994, EC 1.1.1.85). Catalysed by 3-isopropylmalate dehydrogenase: leuB (GYM46_03885).

Further reactions:
  Pyruvate => (S)-2-Acetolactate. (S)-2-Acetolactate + CO2 <=> 2 Pyruvate (R00226, EC 2.2.1.6). Catalysed by acetolactate synthase I/II/III large subunit: GYM46_03910; acetolactate synthase II small subunit: GYM46_03905.
  Itaconate <=> Itaconyl-CoA. ATP + Itaconate + CoA <=> ADP + Orthophosphate + Itaconyl-CoA (R02404, EC 6.2.1.5). Catalysed by succinyl-CoA synthetase alpha subunit: sucD (GYM46_06455); succinyl-CoA synthetase beta subunit: sucC (GYM46_06475).
  Itaconyl-CoA <=> Itaconate. Succinyl-CoA + Itaconate <=> Succinate + Itaconyl-CoA (R02407, EC 2.8.3.-). Catalysed by itaconate CoA-transferase: GYM46_06700.

Name of this pathway: C5-Branched dibasic acid metabolism - Brevundimonas mediterranea
KEGG pathway bmed00660
Class: Metabolism > Carbohydrate metabolism
